Organism: Phalacrocorax carbo. Proteins placed by automatic annotation (unreviewed entries).

Member: long-chain-acyl-CoA dehydrogenase (EC 1.3.8.8). Genes: N336_09622 (A0A093QMR7)
  hexanoyl-CoA + oxidized [electron-transfer flavoprotein] + H(+) = (2E)-hexenoyl-CoA + reduced [electron-transfer flavoprotein] [RHEA:43464]
  tetradecanoyl-CoA + oxidized [electron-transfer flavoprotein] + H(+) = (2E)-tetradecenoyl-CoA + reduced [electron-transfer flavoprotein] [RHEA:47316]
  oxidized [electron-transfer flavoprotein] + hexadecanoyl-CoA + H(+) = (2E)-hexadecenoyl-CoA + reduced [electron-transfer flavoprotein] [RHEA:43448]
  dodecanoyl-CoA + oxidized [electron-transfer flavoprotein] + H(+) = (2E)-dodecenoyl-CoA + reduced [electron-transfer flavoprotein] [RHEA:47296]
  decanoyl-CoA + oxidized [electron-transfer flavoprotein] + H(+) = (2E)-decenoyl-CoA + reduced [electron-transfer flavoprotein] [RHEA:48176]
  octanoyl-CoA + oxidized [electron-transfer flavoprotein] + H(+) = (2E)-octenoyl-CoA + reduced [electron-transfer flavoprotein] [RHEA:48180]
  a long-chain 2,3-saturated fatty acyl-CoA + oxidized [electron-transfer flavoprotein] + H(+) = a long-chain (2E)-enoyl-CoA + reduced [electron-transfer flavoprotein] [RHEA:17721]
  eicosanoyl-CoA + oxidized [electron-transfer flavoprotein] + H(+) = (2E)-eicosenoyl-CoA + reduced [electron-transfer flavoprotein] [RHEA:47236]
  oxidized [electron-transfer flavoprotein] + (9Z)-octadecenoyl-CoA + H(+) = (2E,9Z)-octadecadienoyl-CoA + reduced [electron-transfer flavoprotein] [RHEA:47300]
  octadecanoyl-CoA + oxidized [electron-transfer flavoprotein] + H(+) = (2E)-octadecenoyl-CoA + reduced [electron-transfer flavoprotein] [RHEA:47240]
  (5Z)-tetradecenoyl-CoA + oxidized [electron-transfer flavoprotein] + H(+) = (2E,5Z)-tetradecadienoyl-CoA + reduced [electron-transfer flavoprotein] [RHEA:47448]
  docosanoyl-CoA + oxidized [electron-transfer flavoprotein] + H(+) = (2E)-docosenoyl-CoA + reduced [electron-transfer flavoprotein] [RHEA:47228]
  tetracosanoyl-CoA + oxidized [electron-transfer flavoprotein] + H(+) = (2E)-tetracosenoyl-CoA + reduced [electron-transfer flavoprotein] [RHEA:47232]

Pathway: mitochondrial fatty acid beta-oxidation (lipid metabolism) in Phalacrocorax carbo.
